Gamma-glutamyl cycle

Organism: Lactuca sativa
Source: Plant Reactome R-LSA-1119342

Inferred computationally, by protein orthology, from the curated rice pathway; names of forms and residue numbers follow that pathway's proteins.

Part of: Cofactor biosyntheses

Steps (the source gives no order):

1. 5-oxoprolinase (ATP-hydrolysing)
Inputs: OPRO + H2O + ATP
Outputs: L-Glu + Pi + ADP
Compartment: cytosol
Catalysed by: gene-LSAT_6X11080, 5-oxoprolinase (ATP-hydrolyzing) activity (EC 3.5.2.9)
Where:
  OPRO = 5-oxo-L-prolinate
  L-Glu = L-glutamate(1-)

2. glutathione synthetase
Inputs: gGluCys + ATP + Gly
Outputs: GSH + Pi + ADP
Compartment: cytosol
Catalysed by: gene-LSAT_2X64341, glutathione synthase activity (EC 6.3.2.3)
Where:
  gGluCys = L-gamma-glutamyl-L-cysteinate(1-)
  Gly = glycine zwitterion
  GSH = glutathionate(1-)

Members (2): gene-LSAT_2X64341, gene-LSAT_6X11080